Organism: Kurthia sibirica. Proteins placed by automatic annotation (unreviewed entries).

Sub-pathway: sulfite from sulfate
Step 1 of 3: sulfate adenylyltransferase (EC 2.7.7.4). Genes: sat (DEX24_00055, A0A2U3AQD8)
  sulfate + ATP + H(+) = adenosine 5'-phosphosulfate + diphosphate [RHEA:18133]
Step 2 of 3: adenylyl-sulfate kinase (EC 2.7.1.25). Genes: cysC (DEX24_00060, A0A2U3AQ98)
  adenosine 5'-phosphosulfate + ATP = 3'-phosphoadenylyl sulfate + ADP + H(+) [RHEA:24152]

Sub-pathway: hydrogen sulfide from sulfite (NADPH route)
Step 1 of 1: assimilatory sulfite reductase (NADPH) (EC 1.8.1.2). Genes: cysI (DEX24_07550, A0A2U3ALM9)
  hydrogen sulfide + 3 NADP(+) + 3 H2O = sulfite + 3 NADPH + 4 H(+) [RHEA:13801]

Pathway: hydrogen sulfide biosynthesis (sulfur metabolism) in Kurthia sibirica.
